L-kynurenine degradation in Flavobacterium supellecticarium

Class: Amino-acid degradation. Proteins placed by automatic annotation (unreviewed entries).

Sub-pathway: L-alanine and anthranilate from L-kynurenine
Step 1 of 1: kynureninase (EC 3.7.1.3). Genes: kynU (E6C50_12720, A0A4S3ZTS3)
  3-hydroxy-L-kynurenine + H2O = 3-hydroxyanthranilate + L-alanine + H(+) [RHEA:25143]
  L-kynurenine + H2O = anthranilate + L-alanine + H(+) [RHEA:16813]
